Pathway: Glycerolipid metabolism - Acinetobacter tandoii
KEGG pathway atn00561
Organism: Acinetobacter tandoii (Prokaryotes > Bacteria > other Gammaproteobacteria > Acinetobacter)
Derived from the reference map by orthology, which does not show that the pathway is active here.
Class: Metabolism > Lipid metabolism

[Acylglycerol degradation (module M00098, partly present)]
1. Triacylglycerol => 1,2-Diacyl-sn-glycerol. Triacylglycerol + H2O <=> 1,2-Diacyl-sn-glycerol + Fatty acid (R02250, EC 3.1.1.3). Catalysed by triacylglycerol lipase: FM020_00710, FM020_00715.
2. 1,2-Diacyl-sn-glycerol => 1-Acylglycerol. 1,2-Diacyl-sn-glycerol + H2O <=> 1-Acylglycerol + Fatty acid (R02687, EC 3.1.1.3). Catalysed by triacylglycerol lipase: FM020_00710, FM020_00715.
3. 1-Acylglycerol => Glycerol. Reaction R01351. No gene is listed for this step.

[Further reactions]
* sn-Glycerol 3-phosphate => 1-Acyl-sn-glycerol 3-phosphate. sn-Glycerol 3-phosphate + Acyl-CoA <=> 1-Acyl-sn-glycerol 3-phosphate + CoA (R00851, EC 2.3.1.15). Catalysed by glycerol-3-phosphate O-acyltransferase: plsB (FM020_00980), plsB (FM020_07940).
* 1,2-Diacyl-sn-glycerol => Triacylglycerol. Triacylglycerol + CoA <=> 1,2-Diacyl-sn-glycerol + Acyl-CoA (R02251, EC 2.3.1.20). Catalysed by wax synthase / diacylglycerol O-acyltransferase: FM020_12695.
* Glycerol => sn-Glycerol 3-phosphate. ATP + Glycerol <=> ADP + sn-Glycerol 3-phosphate (R00847, EC 2.7.1.30). Catalysed by glycerol kinase: glpK (FM020_02695).
* 1,2-Diacyl-sn-glycerol => Phosphatidate. ATP + 1,2-Diacyl-sn-glycerol <=> ADP + Phosphatidate (R02240, EC 2.7.1.107). Catalysed by diacylglycerol kinase (ATP): FM020_03390.
* D-Glyceraldehyde <=> D-Glycerate. D-Glyceraldehyde + NAD+ + H2O <=> D-Glycerate + NADH + H+ (R01752, EC 1.2.1.3). Catalysed by aldehyde dehydrogenase (NAD+): FM020_10755.
* D-Glycerate => 2-Phospho-D-glycerate. D-Glycerate + ATP <=> 2-Phospho-D-glycerate + ADP (R08572, EC 2.7.1.165). Catalysed by glycerate 2-kinase: FM020_13695.
